# Amino Sugar and Nucleotide Sugar Metabolism III (SMP0452621)

Organism: Raoultella planticola ATCC 33531
Category: Metabolite Pathway / Metabolic
Propagated by homology from SMP0000914

## Reactions among these elements
1. β-D-Glucose 6-phosphate => Glucose 6-phosphate

## Compounds and other labels in the diagram
1,6-Anhydro-N-acetylmuramate; 2-Hydroxybenzyl alcohol; 4-deoxy-4-formamido-α-L-arabinopyranosyl ditrans,octacis-undecaprenyl phosphate; Acetic acid; Adenosine diphosphate; Adenosine triphosphate; ADP-glucose; Ammonium; an N10-formyl-tetrahydrofolate; a tetrahydrofolate; Carbon dioxide; Chitin; Chitobiose; D-Lactic acid; di-trans,octa-cis-undecaprenyl phosphate; Galactose 1-phosphate; Glucosamine 6-phosphate; Glucose 6-phosphate; Hydrogen Ion; L-Glutamic acid; MurNAc; MurNAc-6-P; N-Acetyl-D-glucosamine; N-Acetyl-D-Glucosamine 6-Phosphate; NAD; NADH; Oxoglutaric acid; Phosphate; Pyrophosphate; Salicin 6-phosphate; Starch; Sucrose; UDP-4-amino-4-deoxy-β-L-arabinopyranose; UDP-4-deoxy-4-formamido-β-L-arabinopyranose; UDP-galactose; UDP-β-L-Threo-pentapyranos-4-ulose; Uridine diphosphate glucose; Uridine diphosphate glucuronic acid; Uridine triphosphate; Water; α-D-Glucose; α-D-Glucose 1-phosphate; β-D-fructofuranose 6-phosphate; β-D-glucose 1-phosphate; β-D-Glucose 6-phosphate

## Summary
The synthesis of amino sugars and nucleotide sugars starts with the phosphorylation of N-Acetylmuramic acid (MurNac) through its transport from the periplasmic space to the cytoplasm. Once in the cytoplasm, MurNac and water undergo a reversible reaction catalyzed by N-acetylmuramic acid 6-phosphate etherase, producing a D-lactic acid and N-Acetyl-D-Glucosamine 6-phosphate. This latter compound can also be introduced into the cytoplasm through a phosphorylating PTS permase in the inner membrane that allows for the transport of N-Acetyl-D-glucosamine from the periplasmic space. N-Acetyl-D-Glucosamine 6-phosphate can also be obtained from chitin dependent reactions. Chitin is hydrated through a bifunctional chitinase to produce chitobiose. This in turn gets hydrated by a beta-hexosaminidase to produce N-acetyl-D-glucosamine. The latter undergoes an atp dependent phosphorylation leading to the production of N-Acetyl-D-Glucosamine 6-phosphate. N-Acetyl-D-Glucosamine 6-phosphate is then be deacetylated in order to produce Glucosamine 6-phosphate through a N-acetylglucosamine-6-phosphate deacetylase. This compound can either be isomerized or deaminated into Beta-D-fructofuranose 6-phosphate through a glucosamine-fructose-6-phosphate aminotransferase and a glucosamine-6-phosphate deaminase respectively. Glucosamine 6-phosphate undergoes a reversible reaction to glucosamine 1 phosphate through a phosphoglucosamine mutase. This compound is then acetylated through a bifunctional protein glmU to produce a N-Acetyl glucosamine 1-phosphate. N-Acetyl glucosamine 1-phosphate enters the nucleotide sugar synthesis by reacting with UTP and hydrogen ion through a bifunctional protein glmU releasing pyrophosphate and a Uridine diphosphate-N-acetylglucosamine.This compound can either be isomerized into a UDP-N-acetyl-D-mannosamine or undergo a reaction with phosphoenolpyruvic acid through UDP-N-acetylglucosamine 1-carboxyvinyltransferase releasing a phosphate and a UDP-N-Acetyl-alpha-D-glucosamine-enolpyruvate. UDP-N-acetyl-D-mannosamine undergoes a NAD dependent dehydrogenation through a UDP-N-acetyl-D-mannosamine dehydrogenase, releasing NADH, a hydrogen ion and a UDP-N-Acetyl-alpha-D-mannosaminuronate, This compound is then used in the production of enterobacterial common antigens. UDP-N-Acetyl-alpha-D-glucosamine-enolpyruvate is reduced through a NADPH dependent UDP-N-acetylenolpyruvoylglucosamine reductase, releasing a NADP and a UDP-N-acetyl-alpha-D-muramate. This compound is involved in the D-glutamine and D-glutamate metabolism.